Streptomyces sp. AM 3-1-1

Carbohydrate-active enzymes of this genome, by CAZy family (locus or protein name [GenBank protein]).
Taxonomy ID: 3028711
Lineage: cellular organisms; Bacteria; Bacillati; Actinomycetota; Actinomycetes; Kitasatosporales; Streptomycetaceae; Streptomyces; unclassified Streptomyces
Glycoside Hydrolases (GH) in 126 proteins; GlycosylTransferases (GT) in 60 proteins; Polysaccharide Lyases (PL) in 2 proteins; Carbohydrate Esterases (CE) in 13 proteins; Auxiliary Activitys (AA) in 1 proteins; Carbohydrate-Binding Modules (CBM) in 41 proteins

GH1
  P0D76_31050 [WEH31426.1]
  P0D76_30500 [WEH31326.1]
  P0D76_01160 [WEH26035.1]
GH2
  P0D76_27180 [WEH30719.1]
  P0D76_26575 [WEH30604.1]
  P0D76_25840 [WEH30468.1]
  P0D76_29735 [WEH31187.1]
  P0D76_26795 [WEH30646.1]
  P0D76_30495 [WEH31872.1]
GH2+CBM42
  P0D76_00120 [WEH25840.1]
GH3
  P0D76_21840 [WEH29745.1]
  P0D76_12750 [WEH28128.1]
  P0D76_05230 [WEH31542.1]
  P0D76_09390 [WEH27517.1]
  P0D76_07445 [WEH27172.1]
  P0D76_00175 [WEH25850.1]
  P0D76_01140 [WEH26032.1]
  P0D76_05360 [WEH26794.1]
GH4
  P0D76_08345 [WEH27333.1]
  P0D76_08945 [WEH27440.1]
GH6
  P0D76_20580 [WEH29522.1]
  P0D76_03025 [WEH26372.1]
GH6+CBM2
  P0D76_01325 [WEH26066.1]
GH12
  P0D76_16455 [WEH28793.1]
GH13
  P0D76_29175 [WEH31082.1]
  P0D76_26030 (TreY) [WEH30505.1]
  P0D76_22640 (TreS) [WEH29892.1]
  P0D76_22645 [WEH29893.1]
  P0D76_06710 [WEH27043.1]
  P0D76_00725 [WEH25956.1]
GH15
  P0D76_04965 [WEH26721.1]
  P0D76_04700 [WEH26674.1]
  P0D76_00485 [WEH25910.1]
GH16
  P0D76_00525 [WEH31489.1]
GH16+CBM13
  P0D76_13350 [WEH28241.1]
GH18
  P0D76_20740 [WEH29547.1]
  P0D76_18575 [WEH29158.1]
GH18+CBM5
  P0D76_27430 [WEH30765.1]
GH19
  P0D76_01485 [WEH26097.1]
GH20
  P0D76_20130 [WEH29441.1]
  P0D76_01165 [WEH31493.1]
  P0D76_10815 [WEH27774.1]
  P0D76_05610 [WEH26840.1]
GH23
  P0D76_16635 [WEH28820.1]
GH25
  P0D76_22100 [WEH29791.1]
  P0D76_05035 [WEH26734.1]
  P0D76_07495 [WEH27182.1]
GH26
  P0D76_11445 [WEH27889.1]
GH30
  P0D76_24555 [WEH30237.1]
GH30+CBM13
  P0D76_25010 [WEH30315.1]
GH31
  P0D76_30890 [WEH31398.1]
  P0D76_02755 (fragment) [WEH26326.1]
GH35
  P0D76_28295 [WEH30918.1]
  P0D76_05765 [WEH26866.1]
GH36
  P0D76_28835 [WEH31015.1]
GH38
  P0D76_19630 [WEH29356.1]
  P0D76_29150 [WEH31077.1]
GH39
  P0D76_30885 [WEH31397.1]
  P0D76_21090 [WEH29611.1]
  P0D76_09520 [WEH27543.1]
GH43
  P0D76_28090 [WEH30883.1]
  P0D76_25845 [WEH30469.1]
GH46
  P0D76_14410 [WEH31663.1]
GH54+CBM13+CBM13
  P0D76_26415 [WEH30576.1]
GH55
  P0D76_30840 [WEH31878.1]
GH63
  P0D76_24535 [WEH30233.1]
  P0D76_07845 [WEH31579.1]
GH64
  P0D76_24830 [WEH30282.1]
GH65
  P0D76_27120 [WEH30707.1]
GH71
  P0D76_29080 [WEH31063.1]
GH75
  P0D76_30950 [WEH31408.1]
GH76
  P0D76_24550 [WEH30236.1]
GH77
  P0D76_08865 (MalQ) [WEH27427.1]
GH87
  P0D76_24820 [WEH30280.1]
  P0D76_29350 [WEH31114.1]
  P0D76_28810 [WEH31010.1]
  P0D76_00750 [WEH25961.1]
GH89
  P0D76_26455 [WEH30583.1]
GH92
  P0D76_24545 [WEH30235.1]
  P0D76_31010 [WEH31419.1]
  P0D76_22600 [WEH29887.1]
  P0D76_11870 [WEH27971.1]
GH95
  P0D76_31095 [WEH31435.1]
GH97+CBM51
  P0D76_19920 [WEH29404.1]
GH114
  P0D76_00460 [WEH25905.1]
GH120+CBM32
  P0D76_26765 [WEH30640.1]
GH128
  P0D76_02220 [WEH26234.1]
GH141+CBM32+CBM32
  P0D76_26740 [WEH30635.1]
GH154
  P0D76_01005 [WEH26007.1]
GH158+CBM32
  P0D76_31165 [WEH31448.1]
GH171
  P0D76_04345 [WEH26610.1]
GH176
  P0D76_24225 [WEH30173.1]
  P0D76_24540 [WEH30234.1]
  P0D76_28440 [WEH30946.1]
  P0D76_07850 [WEH27244.1]
GH178
  P0D76_07065 [WEH27107.1]
GH184
  P0D76_25465 [WEH30398.1]
GH195
  P0D76_19655 [WEH29361.1]
  P0D76_00980 [WEH26003.1]
GH195+CBM32
  P0D76_20450 [WEH31747.1]
GHnc
  P0D76_07105 [WEH31567.1]
  P0D76_30325 [WEH31294.1]
  P0D76_20845 [WEH29566.1]
  P0D76_17335 [WEH28940.1]
  P0D76_05665 [WEH26850.1]
  P0D76_04830 [WEH26695.1]
GHnc+CBM50
  P0D76_11825 [WEH27962.1]
  P0D76_11830 [WEH27963.1]
  P0D76_29100 [WEH31067.1]
GT1
  P0D76_07855 [WEH27245.1]
GT2
  P0D76_14990 [WEH28535.1]
  P0D76_30030 [WEH31242.1]
  P0D76_20590 [WEH29524.1]
  P0D76_19830 [WEH29391.1]
  P0D76_19855 [WEH29395.1]
  P0D76_15995 [WEH28716.1]
  P0D76_30075 [WEH31251.1]
  P0D76_19825 [WEH29390.1]
  P0D76_30070 [WEH31250.1]
  P0D76_08600 [WEH31591.1]
  P0D76_30800 [WEH31877.1]
  P0D76_08605 [WEH27379.1]
  P0D76_11430 [WEH27886.1]
  P0D76_11450 [WEH27890.1]
  P0D76_02885 [WEH26348.1]
  P0D76_08595 [WEH27378.1]
  P0D76_10740 [WEH27760.1]
  P0D76_09445 [WEH27528.1]
  P0D76_01950 [WEH26183.1]
GT4
  P0D76_29110 (GlgA) [WEH31069.1]
  P0D76_28855 [WEH31019.1]
  P0D76_21545 [WEH29694.1]
  P0D76_29050 [WEH31057.1]
  P0D76_30050 [WEH31246.1]
  P0D76_07075 [WEH31565.1]
  P0D76_24910 [WEH30298.1]
  P0D76_17320 [WEH28937.1]
  P0D76_13760 (MshA) [WEH31655.1]
  P0D76_29010 [WEH31856.1]
  P0D76_17295 [WEH31707.1]
  P0D76_04710 [WEH26676.1]
  P0D76_03360 [WEH26436.1]
  P0D76_06355 [WEH26975.1]
  P0D76_01055 [WEH26017.1]
  P0D76_04610 [WEH26658.1]
GT8
  P0D76_10750 [WEH27762.1]
GT9
  P0D76_30040 [WEH31244.1]
  P0D76_30065 [WEH31249.1]
GT20
  P0D76_13140 [WEH28202.1]
GT28
  P0D76_06100 (MurG) [WEH26928.1]
GT35
  P0D76_22650 (GlgP) [WEH29894.1]
GT39
  P0D76_12225 [WEH28036.1]
GT51
  P0D76_15405 [WEH28610.1]
  P0D76_17005 [WEH28887.1]
  P0D76_20400 [WEH31746.1]
  P0D76_09705 [WEH27577.1]
GT81
  P0D76_13135 [WEH28201.1]
GT87
  P0D76_07130 [WEH31568.1]
  P0D76_01150 [WEH26033.1]
GT119
  P0D76_15645 [WEH28654.1]
  P0D76_22160 [WEH29801.1]
  P0D76_06105 (FtsW) [WEH26929.1]
  P0D76_08645 (RodA) [WEH27387.1]
GTnc
  P0D76_27870 [WEH30842.1]
  P0D76_17375 [WEH28947.1]
  P0D76_24660 [WEH30255.1]
  P0D76_12265 [WEH28042.1]
  P0D76_30045 [WEH31245.1]
PL8
  P0D76_28330 [WEH30924.1]
PL33
  P0D76_29335 [WEH31111.1]
CE1
  P0D76_26520 [WEH30594.1]
CE3
  P0D76_29330 [WEH31110.1]
CE4
  P0D76_29270 [WEH31098.1]
  P0D76_14340 [WEH31662.1]
  P0D76_00575 [WEH25926.1]
CE4+GT2
  P0D76_20035 [WEH29423.1]
CE7
  P0D76_26080 [WEH30513.1]
  P0D76_28435 [WEH30945.1]
CE9
  P0D76_13160 (NagA) [WEH28206.1]
CE14
  P0D76_21250 (MshB) [WEH29642.1]
  P0D76_14330 [WEH28420.1]
  P0D76_10350 (McA) [WEH27689.1]
CEnc+CEnc
  P0D76_28265 [WEH30913.1]
AA10
  P0D76_01480 [WEH26096.1]
CBM2+GH18
  P0D76_22345 [WEH29837.1]
CBM3+GHnc
  P0D76_05615 [WEH26841.1]
CBM6
  P0D76_07920 [WEH31582.1]
  P0D76_27530 [WEH30783.1]
  P0D76_07915 [WEH27255.1]
CBM13
  P0D76_28430 [WEH30944.1]
  P0D76_01265 [WEH26054.1]
CBM13+GH18
  P0D76_13345 [WEH28240.1]
CBM13+GH55
  P0D76_25015 [WEH30316.1]
CBM16+GH18
  P0D76_01290 [WEH26059.1]
  P0D76_00985 [WEH26004.1]
CBM32+CBM32
  P0D76_31290 [WEH31888.1]
CBM32+CBM32+CBM32+GH87
  P0D76_07925 [WEH27256.1]
CBM32+CBM32+GH16
  P0D76_01220 [WEH26045.1]
  P0D76_01925 [WEH26178.1]
CBM32+CBM32+GH87
  P0D76_09745 [WEH27585.1]
CBM32+GH55
  P0D76_31160 [WEH31447.1]
CBM32+GH92
  P0D76_30365 [WEH31302.1]
CBM32+GH95+CBM32
  P0D76_28470 [WEH30952.1]
CBM35
  P0D76_13170 [WEH28208.1]
CBM48+GH13
  P0D76_22710 (GlgX) [WEH29904.1]
  P0D76_26035 (GlgX) [WEH30506.1]
  P0D76_25915 (TreZ) [WEH30483.1]
  P0D76_22630 (GlgB) [WEH31777.1]
CBM50
  P0D76_27945 [WEH30855.1]
  P0D76_08060 [WEH27282.1]
CBMnc
  P0D76_17970 [WEH29052.1]